Clusters of the STRING functional association network
Organism: Rosa chinensis

Mostly uncharacterized, incl. Pentacotripeptide-repeat region of PRORP, and Pentatricopeptide repeat-containing protein EMB1417-like: A0A2P6P8L3, A0A2P6PHW7, A0A2P6PJB6, A0A2P6PJE6, A0A2P6PMZ4, A0A2P6PRD1, A0A2P6PSJ6, A0A2P6PTW4, A0A2P6PXW7, A0A2P6Q4E4, A0A2P6QFM9, A0A2P6R8Y9, A0A2P6RGJ4, A0A2P6RJ23, A0A2P6RLI1, A0A2P6RM45, A0A2P6RP66, A0A2P6RVW2, A0A2P6RVY8, A0A2P6S467, A0A2P6S4C9, A0A2P6S808, A0A2P6SBJ2, A0A2P6SCR1, A0A2P6SE70, A0A2P6SNC5, A0A2P6SND6
Mostly uncharacterized, incl. Pentatricopeptide repeat-containing protein EMB1417-like, and Haem oxygenase HugZ-like superfamily: A0A2P6PHW7, A0A2P6PJB6, A0A2P6PMZ4, A0A2P6PRD1, A0A2P6PSJ6, A0A2P6PXW7, A0A2P6R8Y9, A0A2P6RGJ4, A0A2P6RLI1, A0A2P6RP66, A0A2P6RVW2, A0A2P6RVY8, A0A2P6S467, A0A2P6SBJ2, A0A2P6SCR1, A0A2P6SE70, A0A2P6SNC5, A0A2P6SND6
Mixed, incl. Golgi medial cisterna, and Peptidase family A1 domain: A0A2P6PHW7, A0A2P6PJB6, A0A2P6PMZ4, A0A2P6PRD1, A0A2P6PSJ6, A0A2P6R8Y9, A0A2P6RLI1, A0A2P6RP66, A0A2P6RVW2, A0A2P6RVY8, A0A2P6SBJ2, A0A2P6SE70
Uncharacterized: A0A2P6PHW7, A0A2P6PJB6, A0A2P6PMZ4, A0A2P6R8Y9, A0A2P6RLI1, A0A2P6RVW2, A0A2P6RVY8
Dim1 family, and Sec63 Brl domain: A0A2P6PDW3, A0A2P6PS00, A0A2P6Q4B9, A0A2P6R4R6, A0A2P6SCI5
Golgi medial cisterna, and Peptidase family A1 domain: A0A2P6PRD1, A0A2P6PSJ6, A0A2P6RP66, A0A2P6SBJ2, A0A2P6SE70
Mixed, incl. Pentatricopeptide repeat-containing protein EMB1417-like, and Haem oxygenase HugZ-like superfamily: A0A2P6PXW7, A0A2P6S467, A0A2P6SCR1, A0A2P6SNC5, A0A2P6SND6
Mixed, incl. Cell junction assembly, and mRNA stabilization: A0A2P6PJE6, A0A2P6Q4E4, A0A2P6RJ23, A0A2P6RM45, A0A2P6S4C9
Mixed, incl. Organic solute transporter Ostalpha, and Cysteine-rich transmembrane CYSTM domain: A0A2P6Q3M6, A0A2P6R291, A0A2P6R2W7, A0A2P6RPK6, A0A2P6S2K9
Mixed, incl. YchF, C-terminal domain, and Cytokinetic process: A0A2P6P1W9, A0A2P6PIZ9, A0A2P6PSV2, A0A2P6Q3J8, A0A2P6Q684, A0A2P6QTY2, A0A2P6R5A8, A0A2P6R5I6, A0A2P6S3C9, A0A2P6SBV0, A0A2P6SK36
Mixed, incl. YchF, C-terminal domain, and Ubiquitin-conjugating enzyme E2, catalytic domain homologues: A0A2P6PSV2, A0A2P6Q3J8, A0A2P6R5I6, A0A2P6S3C9, A0A2P6SBV0
Mixed, incl. Hydrogen peroxide biosynthetic process, and YqaJ viral recombinase: A0A2P6PGH4, A0A2P6PGI1, A0A2P6PSJ8, A0A2P6PW89, A0A2P6QD50
Ovate protein family, C-terminal, and Transposase, mutator type: A0A2P6PHJ7, A0A2P6PSB1, A0A2P6QKR0, A0A2P6RMI9, A0A2P6RZZ3
Mixed, incl. Phylloplanin-like, and DCD domain-containing protein NRP-like: A0A2P6P5Z8, A0A2P6QDF7, A0A2P6QYG3, A0A2P6QYI4, A0A2P6R084, A0A2P6R479, A0A2P6RIS2
Mixed, incl. WD40 repeat-containing protein SMU1, and Spliceosomal tri-snRNP complex assembly: A0A2P6P9Z5, A0A2P6PFG3, A0A2P6PMN6, A0A2P6PQG0, A0A2P6PRW0, A0A2P6QZ21, A0A2P6RAV3, A0A2P6RH14, A0A2P6RKX6, A0A2P6RS29, A0A2P6RXD0, A0A2P6SJ74
Mixed, incl. WD40 repeat-containing protein SMU1, and Establishment of spindle orientation: A0A2P6P9Z5, A0A2P6PQG0, A0A2P6QZ21, A0A2P6RAV3, A0A2P6RS29
Mixed, incl. Cellulose synthase activity, and Topless family: A0A2P6P3J4, A0A2P6P5X7, A0A2P6PEL5, A0A2P6PH04, A0A2P6PL41, A0A2P6PM46, A0A2P6PMG8, A0A2P6PNB8, A0A2P6PNC8, A0A2P6PNF1, A0A2P6PRV6, A0A2P6PS63, A0A2P6PUL3, A0A2P6PUW8, A0A2P6PVF4, A0A2P6PVF9, A0A2P6PXQ2, A0A2P6PY48, A0A2P6PYW8, A0A2P6Q1C2, A0A2P6Q2I1, A0A2P6Q2M5, A0A2P6Q5D6, A0A2P6Q622, A0A2P6Q6X4, A0A2P6Q8P6, A0A2P6QEA5, A0A2P6QHA5, A0A2P6QHY9, A0A2P6QP27, A0A2P6QRG2, A0A2P6QSQ4, A0A2P6QT37, A0A2P6QTG9, A0A2P6QXM6, A0A2P6QZJ3, A0A2P6R0X1, A0A2P6R286, A0A2P6RBS1, A0A2P6RFK2, A0A2P6RHW5, A0A2P6RKC8, A0A2P6RNW3, A0A2P6RS54, A0A2P6RTC7, A0A2P6RUS8, A0A2P6RW53, A0A2P6S385, A0A2P6S3U0, A0A2P6S471, A0A2P6S621, A0A2P6S6M5, A0A2P6S6T5, A0A2P6S7L7, A0A2P6S9C0, A0A2P6SC21, A0A2P6SCE7, A0A2P6SHG2, A0A2P6SHQ0, A0A2P6SI15
Mixed, incl. Cellulose synthase activity, and Topless family: A0A2P6P3J4, A0A2P6P5X7, A0A2P6PEL5, A0A2P6PH04, A0A2P6PL41, A0A2P6PM46, A0A2P6PMG8, A0A2P6PNB8, A0A2P6PNC8, A0A2P6PNF1, A0A2P6PRV6, A0A2P6PS63, A0A2P6PUL3, A0A2P6PUW8, A0A2P6PVF4, A0A2P6PVF9, A0A2P6PXQ2, A0A2P6PY48, A0A2P6Q1C2, A0A2P6Q2I1, A0A2P6Q2M5, A0A2P6Q622, A0A2P6Q8P6, A0A2P6QEA5, A0A2P6QHA5, A0A2P6QHY9, A0A2P6QP27, A0A2P6QRG2, A0A2P6QSQ4, A0A2P6QT37, A0A2P6QTG9, A0A2P6QXM6, A0A2P6R0X1, A0A2P6RBS1, A0A2P6RFK2, A0A2P6RHW5, A0A2P6RS54, A0A2P6RTC7, A0A2P6RW53, A0A2P6S385, A0A2P6S3U0, A0A2P6S471, A0A2P6S6T5, A0A2P6S7L7, A0A2P6SC21, A0A2P6SCE7, A0A2P6SHG2, A0A2P6SHQ0, A0A2P6SI15
Mixed, incl. Plant-type primary cell wall biogenesis, and Topless family: A0A2P6P5X7, A0A2P6PH04, A0A2P6PL41, A0A2P6PM46, A0A2P6PMG8, A0A2P6PRV6, A0A2P6PS63, A0A2P6PUL3, A0A2P6PUW8, A0A2P6PVF9, A0A2P6PXQ2, A0A2P6PY48, A0A2P6Q1C2, A0A2P6Q2I1, A0A2P6Q2M5, A0A2P6Q622, A0A2P6Q8P6, A0A2P6QEA5, A0A2P6QHA5, A0A2P6QHY9, A0A2P6QP27, A0A2P6QRG2, A0A2P6QSQ4, A0A2P6QT37, A0A2P6QTG9, A0A2P6QXM6, A0A2P6R0X1, A0A2P6RBS1, A0A2P6RFK2, A0A2P6RS54, A0A2P6RTC7, A0A2P6RW53, A0A2P6S385, A0A2P6S3U0, A0A2P6S471, A0A2P6S7L7, A0A2P6SC21, A0A2P6SCE7, A0A2P6SHQ0, A0A2P6SI15
Mixed, incl. Plant-type primary cell wall biogenesis, and Topless family: A0A2P6PMG8, A0A2P6PRV6, A0A2P6PS63, A0A2P6PUL3, A0A2P6PUW8, A0A2P6PXQ2, A0A2P6Q2I1, A0A2P6Q2M5, A0A2P6QHA5, A0A2P6QHY9, A0A2P6QP27, A0A2P6QRG2, A0A2P6QSQ4, A0A2P6QT37, A0A2P6QTG9, A0A2P6R0X1, A0A2P6RFK2, A0A2P6RS54, A0A2P6RTC7, A0A2P6S3U0, A0A2P6S471, A0A2P6S7L7, A0A2P6SC21, A0A2P6SCE7, A0A2P6SHQ0
Mixed, incl. Topless family, and Plant-type primary cell wall biogenesis: A0A2P6PMG8, A0A2P6PRV6, A0A2P6PS63, A0A2P6PUL3, A0A2P6PUW8, A0A2P6PXQ2, A0A2P6Q2I1, A0A2P6Q2M5, A0A2P6QHA5, A0A2P6QSQ4, A0A2P6QT37, A0A2P6QTG9, A0A2P6R0X1, A0A2P6RTC7, A0A2P6S3U0, A0A2P6S471, A0A2P6SC21, A0A2P6SHQ0
Mixed, incl. Topless family, and Wound healing: A0A2P6PRV6, A0A2P6PS63, A0A2P6PUL3, A0A2P6PUW8, A0A2P6PXQ2, A0A2P6Q2I1, A0A2P6Q2M5, A0A2P6QSQ4, A0A2P6R0X1, A0A2P6RTC7, A0A2P6S3U0, A0A2P6S471
Mixed, incl. WD domain, G-beta repeat, and Circadian regulation of translation: A0A2P6PUW8, A0A2P6Q2M5, A0A2P6R0X1, A0A2P6RTC7, A0A2P6S3U0
Mixed, incl. Cellulose biosynthesis, and Cellulose synthase: A0A2P6QHY9, A0A2P6QP27, A0A2P6QRG2, A0A2P6RFK2, A0A2P6RS54, A0A2P6S7L7, A0A2P6SCE7
Mostly uncharacterized, incl. Helix-loop-helix DNA-binding domain, and Wound healing: A0A2P6P5X7, A0A2P6PH04, A0A2P6PL41, A0A2P6PM46, A0A2P6PVF9, A0A2P6PY48, A0A2P6Q1C2, A0A2P6Q622, A0A2P6Q8P6, A0A2P6QEA5, A0A2P6QXM6, A0A2P6RBS1, A0A2P6RW53, A0A2P6S385, A0A2P6SI15
Mixed, incl. Helix-loop-helix DNA-binding domain, and Protein of unknown function (DUF502): A0A2P6P5X7, A0A2P6PM46, A0A2P6Q1C2, A0A2P6Q8P6, A0A2P6QEA5
Mixed, incl. Wound healing, and FMN-dependent dehydrogenase: A0A2P6PVF9, A0A2P6PY48, A0A2P6QXM6, A0A2P6RBS1, A0A2P6RW53, A0A2P6S385, A0A2P6SI15
Mixed, incl. Preprophase band, and Topless family: A0A2P6PNB8, A0A2P6PNF1, A0A2P6PVF4, A0A2P6S6T5, A0A2P6SHG2
Mixed, incl. CSC1/OSCA1-like, cytosolic domain, and Carbohydrate-binding X8 domain-containing protein, plant: A0A2P6Q6X4, A0A2P6QZJ3, A0A2P6R286, A0A2P6RUS8, A0A2P6S6M5
Mixed, incl. Pyridoxal 5-phosphate synthase subunit PdxS/SNZ, and Sodium ion import across plasma membrane: A0A2P6PVV8, A0A2P6RKL4, A0A2P6S3M7, A0A2P6SAJ5, A0A2P6SF94
Mixed, incl. C2 domain, and Cellulose biosynthesis: A0A2P6P390, A0A2P6PXW8, A0A2P6QB44, A0A2P6SH21, A0A2P6SKL2
Mixed, incl. Cytosol to endoplasmic reticulum transport, and Regulation of asymmetric cell division: A0A2P6PYR8, A0A2P6Q1A3, A0A2P6Q5D9, A0A2P6QFJ1, A0A2P6SEK9, A0A2P6SI34, A0A2P6SJV1
Mixed, incl. Tetratricopeptide repeat protein POLLENLESS 3/SULFUR DEFICIENCY-INDUCED 1, and Protein O-linked glycosylation: A0A2P6PUG8, A0A2P6Q5F3, A0A2P6R2A1, A0A2P6S5S2, A0A2P6S7U3
U6 snRNP, and Sm-like protein Lsm1: A0A2P6P4Q6, LSM3, A0A2P6PS29, LSM4, A0A2P6Q946, A0A2P6RH20, A0A2P6RI16, LSM1, LSM5, LSM1-2, A0A2P6S781, LSM8
Mixed, incl. GEM-like protein, and Carbohydrate-binding X8 domain-containing protein, plant: A0A2P6PMD2, A0A2P6Q3A0, A0A2P6R4T3, A0A2P6RPX5, A0A2P6SKM9
Mixed, incl. Tetratricopeptide repeat protein POLLENLESS 3/SULFUR DEFICIENCY-INDUCED 1, and Carbohydrate-binding X8 domain-containing protein, plant: A0A2P6Q5C3, A0A2P6QC44, A0A2P6QRY4, A0A2P6QSU3, A0A2P6SMZ9
Mixed, incl. Protein of unknown function DUF639, and Protein of unknown function DUF1005: A0A2P6P3Q9, A0A2P6P852, A0A2P6PJW0, A0A2P6QFL4, A0A2P6R506, A0A2P6SJV6
U6 snRNP: LSM4, A0A2P6Q946, A0A2P6RI16, LSM5, A0A2P6S781, LSM8
Mixed, incl. Tetratricopeptide repeat protein POLLENLESS 3/SULFUR DEFICIENCY-INDUCED 1, and Rop guanine nucleotide exchange factor: A0A2P6QHQ3, A0A2P6RLT9, A0A2P6S4J7, A0A2P6SJU2, A0A2P6SJV4
Mixed, incl. Clathrin light chain, and Rubber elongation factor: A0A2P6PTJ0, A0A2P6Q4R7, A0A2P6R763, A0A2P6R967, A0A2P6RQ15, A0A2P6S4M8, A0A2P6S6C1
